Protein biosynthesis > ribosome biogenesis > large ribosomal subunit (LSU) > LSU processome > 60S ribosomal subunit cytoplasmic maturation > maturation factor (REIL)
Chenopodium quinoa, MapMan bin assignment (MapMan store resource 546)

Identifier: 17.1.2.2.3.2
Parent bin: Protein biosynthesis > ribosome biogenesis > large ribosomal subunit (LSU) > LSU processome > 60S ribosomal subunit cytoplasmic maturation

Genes assigned to this bin (2):
- aur62009050-ra
- aur62020613-ra
